Organism: Neorhizobium lilium. Proteins placed by automatic annotation (unreviewed entries).

Sub-pathway: lipid IV(A) from (3R)-3-hydroxytetradecanoyl-[acyl-carrier-protein] and UDP-N-acetyl-alpha-D-glucosamine
Step 1 of 6: acyl-[acyl-carrier-protein]--UDP-N-acetylglucosamine O-acyltransferase (EC 2.3.1.129). Genes: lpxA (EPK99_18045, A0A444LCS1)
  a (3R)-hydroxyacyl-[ACP] + UDP-N-acetyl-alpha-D-glucosamine = a UDP-3-O-[(3R)-3-hydroxyacyl]-N-acetyl-alpha-D-glucosamine + holo-[ACP] [RHEA:67812]
Step 2 of 6: UDP-3-O-acyl-N-acetylglucosamine deacetylase (EC 3.5.1.108). Genes: lpxC (EPK99_07620, A0A444LHP8)
  a UDP-3-O-[(3R)-3-hydroxyacyl]-N-acetyl-alpha-D-glucosamine + H2O = a UDP-3-O-[(3R)-3-hydroxyacyl]-alpha-D-glucosamine + acetate [RHEA:67816]
Step 6 of 6: tetraacyldisaccharide 4'-kinase (EC 2.7.1.130). Genes: lpxK (EPK99_15935, A0A3S4UMQ3)
  a lipid A disaccharide + ATP = a lipid IVA + ADP + H(+) [RHEA:67840]

Pathway: lipid IV(A) biosynthesis (glycolipid biosynthesis) in Neorhizobium lilium.
